Organism: Escherichia coli O139:H28 str. E24377A. Proteins placed by automatic annotation (unreviewed entries).

Sub-pathway: D-glycerate from galactarate
Step 1 of 3: galactarate dehydratase (EC 4.2.1.42). Genes: garD (EcE24377A_3608, A7ZS22)
  galactarate = 5-dehydro-4-deoxy-D-glucarate + H2O [RHEA:16005]
Step 3 of 3: 2-hydroxy-3-oxopropionate reductase (EC 1.1.1.60). Genes: garR (EcE24377A_3603, A7ZS17)
  (R)-glycerate + NAD(+) = 2-hydroxy-3-oxopropanoate + NADH + H(+) [RHEA:18845]
  (R)-glycerate + NADP(+) = 2-hydroxy-3-oxopropanoate + NADPH + H(+) [RHEA:18841]

Pathway: galactarate degradation (carbohydrate acid metabolism) in Escherichia coli O139:H28 str. E24377A.
